Pathway: Propanoate metabolism - Pelodiscus sinensis (Chinese soft-shelled turtle)
KEGG pathway pss00640
Organism: Pelodiscus sinensis (Chinese soft-shelled turtle) (Eukaryotes > Animals > Reptiles > Testudines)
Genes are placed on KEGG's reference pathway by orthology. The organism may not use every step.
Class: Metabolism > Carbohydrate metabolism

Propanoyl-CoA metabolism, propanoyl-CoA => succinyl-CoA (module M00741, complete in this genome):
(1) Propanoyl-CoA => (S)-Methylmalonyl-CoA. ATP + Propanoyl-CoA + HCO3- <=> ADP + Orthophosphate + (S)-Methylmalonyl-CoA (R01859, EC 6.4.1.3). Catalysed by propionyl-CoA carboxylase alpha subunit: PCCA (102453505); propionyl-CoA carboxylase beta subunit: PCCB (102450414).
(2) (S)-Methylmalonyl-CoA <=> (R)-Methylmalonyl-CoA. (R)-Methylmalonyl-CoA <=> (S)-Methylmalonyl-CoA (R02765, EC 5.1.99.1). Catalysed by methylmalonyl-CoA/ethylmalonyl-CoA epimerase: MCEE (102446656).
(3) (R)-Methylmalonyl-CoA <=> Succinyl-CoA (R00833, EC 5.4.99.2). Catalysed by methylmalonyl-CoA mutase: MMUT (102455226).

Malonate semialdehyde pathway, propanoyl-CoA => acetyl-CoA (module M00013, partly present):
(1) Propanoyl-CoA <=> Propenoyl-CoA. Electron-transferring flavoprotein + Propanoyl-CoA <=> Reduced electron-transferring flavoprotein + Propenoyl-CoA (R04432, EC 1.3.8.1). Catalysed by butyryl-CoA dehydrogenase: ACADS (102460079). Alternatively: Propanoyl-CoA + Oxygen <=> Propenoyl-CoA + Hydrogen peroxide (R12356, EC 1.3.3.6). Catalysed by acyl-CoA oxidase: ACOX3 (102446224), ACOX1 (102463291).
(2) Propenoyl-CoA <=> 3-Hydroxypropionyl-CoA. 3-Hydroxypropionyl-CoA <=> Propenoyl-CoA + H2O (R03045, EC 4.2.1.17). Catalysed by enoyl-CoA hydratase: ECHS1 (102444046); enoyl-CoA hydratase / 3-hydroxyacyl-CoA dehydrogenase / 3,2-trans-enoyl-CoA isomerase: EHHADH (102453335); enoyl-CoA hydratase / long-chain 3-hydroxyacyl-CoA dehydrogenase: HADHA (102461507).
(3) 3-Hydroxypropionyl-CoA => 3-Hydroxypropanoate. 3-Hydroxypropanoate + CoA <=> 3-Hydroxypropionyl-CoA + H2O (R03158, EC 3.1.2.4). Catalysed by 3-hydroxyisobutyryl-CoA hydrolase: HIBCH (102448296).
(4) 3-Hydroxypropanoate <=> 3-Oxopropanoate. Reaction R01608. No gene is listed for this step.
(5) 3-Oxopropanoate => Acetyl-CoA. 3-Oxopropanoate + CoA + NAD+ <=> Acetyl-CoA + CO2 + NADH + H+ (R00705, EC 1.2.1.18, 1.2.1.27). Catalysed by malonate-semialdehyde dehydrogenase (acetylating) / methylmalonate-semialdehyde dehydrogenase: ALDH6A1 (102461876). Alternatively: 3-Oxopropanoate + CoA + NADP+ <=> Acetyl-CoA + CO2 + NADPH + H+ (R00706, EC 1.2.1.18). Catalysed by malonate-semialdehyde dehydrogenase (acetylating) / methylmalonate-semialdehyde dehydrogenase: ALDH6A1.

Further reactions:
- Propanoyl-CoA <=> Propionyladenylate. Propionyladenylate + CoA <=> AMP + Propanoyl-CoA (R00926, EC 6.2.1.1, 6.2.1.17). Catalysed by acetyl-CoA synthetase: 102447912, ACSS2 (102460410), ACSS1 (102449575); propionyl-CoA synthetase: ACSS3 (102458820).
- Propionyladenylate <=> Propanoate. ATP + Propanoate <=> Diphosphate + Propionyladenylate (R01354, EC 6.2.1.1, 6.2.1.17). Catalysed by acetyl-CoA synthetase: 102447912, ACSS2, ACSS1; propionyl-CoA synthetase: ACSS3.
- Thiamin diphosphate + 2-Oxobutanoate => 2-(alpha-Hydroxypropyl)thiamine diphosphate. 2-Oxobutanoate + Thiamin diphosphate <=> 2-(alpha-Hydroxypropyl)thiamine diphosphate + CO2 (R10996, EC 1.2.4.4). Catalysed by 2-oxoisovalerate dehydrogenase E1 component subunit beta: BCKDHB (102445517).
- 2-(alpha-Hydroxypropyl)thiamine diphosphate + Enzyme N6-(lipoyl)lysine <=> Enzyme N6-(S-propyldihydrolipoyl)lysine + Thiamin diphosphate (R10997, EC 1.2.4.4). Catalysed by 2-oxoisovalerate dehydrogenase E1 component subunit beta: BCKDHB.
- Enzyme N6-(S-propyldihydrolipoyl)lysine => Enzyme N6-(dihydrolipoyl)lysine + Propanoyl-CoA. Propanoyl-CoA + Enzyme N6-(dihydrolipoyl)lysine <=> CoA + Enzyme N6-(S-propyldihydrolipoyl)lysine (R10998, EC 2.3.1.168). Catalysed by 2-oxoisovalerate dehydrogenase E2 component (dihydrolipoyl transacylase): DBT (102443487).
- Enzyme N6-(dihydrolipoyl)lysine => Enzyme N6-(lipoyl)lysine. Enzyme N6-(dihydrolipoyl)lysine + NAD+ <=> Enzyme N6-(lipoyl)lysine + NADH + H+ (R07618, EC 1.8.1.4). Catalysed by dihydrolipoyl dehydrogenase: DLD (102462504).
- beta-Alanine <=> 3-Oxopropanoate. beta-Alanine + 2-Oxoglutarate <=> 3-Oxopropanoate + L-Glutamate (R00908, EC 2.6.1.19). Catalysed by 4-aminobutyrate aminotransferase / (S)-3-amino-2-methylpropionate transaminase: ABAT (102450878).
- Acetyl-CoA => Malonyl-CoA. ATP + Acetyl-CoA + HCO3- <=> ADP + Orthophosphate + Malonyl-CoA (R00742, EC 6.4.1.2). Catalysed by acetyl-CoA carboxylase / biotin carboxylase 2: ACACB (102461239); acetyl-CoA carboxylase / biotin carboxylase 1: ACACA (102453486).
- Malonyl-CoA => Acetyl-CoA. Malonyl-CoA <=> Acetyl-CoA + CO2 (R00233, EC 4.1.1.9). Catalysed by malonyl-CoA decarboxylase: MLYCD (102457494).
- (S)-Methylmalonyl-CoA => Propanoyl-CoA. (S)-Methylmalonyl-CoA <=> Propanoyl-CoA + CO2 (R00923, EC 4.1.1.-). Catalysed by ethylmalonyl-CoA/methylmalonyl-CoA decarboxylase: ECHDC1 (102451093).
- (S)-Methylmalonate semialdehyde => Propanoyl-CoA. (S)-Methylmalonate semialdehyde + CoA + NAD+ <=> Propanoyl-CoA + CO2 + NADH + H+ (R00935, EC 1.2.1.27). Catalysed by malonate-semialdehyde dehydrogenase (acetylating) / methylmalonate-semialdehyde dehydrogenase: ALDH6A1.
- Succinate <=> Succinyl-CoA. GTP + Succinate + CoA <=> GDP + Orthophosphate + Succinyl-CoA (R00432, EC 6.2.1.4). Catalysed by succinyl-CoA synthetase alpha subunit: SUCLG1 (102463170); succinyl-CoA synthetase beta subunit: SUCLG2 (102446989), SUCLA2 (102444676).
- 2-Hydroxybutanoic acid <=> 2-Oxobutanoate. 2-Hydroxybutanoic acid + NAD+ <=> 2-Oxobutanoate + NADH + H+ (R01000, EC 1.1.1.27). Catalysed by L-lactate dehydrogenase: LDHB (102448979), LDH-A (102462542).

Compounds on the reference map, across all species:
Acetyl-CoA; Succinate; Thiamin diphosphate; Malonyl-CoA; Succinyl-CoA; beta-Alanine; Propanoyl-CoA; 2-Oxobutanoate; Glycerone phosphate; Propanoate; (S)-Lactate; 3-Oxopropanoate; (S)-Lactaldehyde; Propanal; Acrylic acid; Methylglyoxal; Propane-1,2-diol; (S)-Methylmalonyl-CoA; Propynoate; Lactoyl-CoA; Propenoyl-CoA; 3-Hydroxypropanoate; (R)-Methylmalonyl-CoA; Methylmalonate; 2-Methylcitrate; beta-Alanyl-CoA; Propanoyl phosphate; (Z)-But-2-ene-1,2,3-tricarboxylate; (2S,3R)-3-Hydroxybutane-1,2,3-tricarboxylate; Hydroxyacetone; 3-Hydroxypropionyl-CoA; Propane-1-ol; Propionyladenylate; 2-Hydroxybutanoic acid; 3-Oxopropionyl-CoA; (S)-Methylmalonate semialdehyde; Enzyme N6-(lipoyl)lysine; Enzyme N6-(dihydrolipoyl)lysine; 2-(alpha-Hydroxypropyl)thiamine diphosphate; Enzyme N6-(S-propyldihydrolipoyl)lysine; 2-Methyl-trans-aconitate

Modules complete in this genome:
- Propanoyl-CoA metabolism, propanoyl-CoA => succinyl-CoA (M00741)

Related pathways:
- Glycolysis / Gluconeogenesis; Citrate cycle (TCA cycle); Glycine, serine and threonine metabolism; Cysteine and methionine metabolism; Valine, leucine and isoleucine degradation; beta-Alanine metabolism; Pyruvate metabolism; Pantothenate and CoA biosynthesis
